# Bile secretion - Acinonyx jubatus (cheetah)
KEGG pathway aju04976
Organism: Acinonyx jubatus (cheetah) (Eukaryotes > Animals > Mammals > Carnivora)
Projected from a reference pathway through KEGG orthologs, so not all of it need apply to this organism.
Class: Organismal Systems > Digestive system

Bile is a vital secretion, essential for digestion and absorption of fats and fat-soluble vitamins in the small intestine. Moreover, bile is an important route of elimination for excess cholesterol and many waste product, bilirubin, drugs and toxic compounds. Bile secretion depends on the function of membrane transport systems in hepatocytes and cholangiocytes and on the structural and functional integrity of the biliary tree. The hepatocytes generate the so-called primary bile in their canaliculi. Cholangiocytes modify the canalicular bile by secretory and reabsorptive processes as bile passes through the bile ducts. The main solutes in bile are bile acids, which stimulate bile secretion osmotically, as well as facilitate the intestinal absorption of dietary lipids by their detergent properties. Bile acids are also important signalling molecules. Through the activation of nuclear receptors, they regulate their own synthesis and transport rates.

Interactions and regulation (reference wiring, genes placed by orthology)
- Cholic acid/Chenodeoxycholate/Taurocholate binds NR1H4.
- NR1H4 binds RXRA.
- NR1H4 induces expression of NR0B2, ABCB11 and ABCC2.
- NR0B2 represses expression of 106984174 [CYP7A1], SLCO1A2/106977174 [SLCO1B] and SLC10A1.
- NR1H4 induces expression of 106987580 [ABCB4] and the complex of SLC51A + SLC51B.
- SCT activates SCTR.
- SCTR activates 106969942 [GNAS]/106969924 [GNAS].
- 106969942 [GNAS]/106969924 [GNAS] activates ADCY1 group (ADCY1, ADCY2, ADCY3, ADCY4, ADCY5, ADCY6, ADCY7, ADCY8, ADCY9).
- ADCY1 group activates 3',5'-Cyclic AMP.
- 3',5'-Cyclic AMP activates PRKACB/PRKACA.
- PRKACB/PRKACA activates CFTR.

Genes
- EPHX1 (106968617): epoxide hydrolase 1 [K01253; EC 3.3.2.9]
- SLCO1A2 (106977175): solute carrier organic anion transporter family member 1A2 isoform X2 [K03460]
- 106977174: solute carrier organic anion transporter family member 1B3 isoform X1 [K05043]
- SLC10A1 (106974468): hepatic sodium/bile acid cotransporter isoform X1 [K14341]
- SLC22A7 (106974029): solute carrier family 22 member 7 isoform X2 [K08204]
- SLC22A8 (106981686): LOW QUALITY PROTEIN: organic anion transporter 3 [K08205]
- 106989429: solute carrier family 22 member 1 isoform X1 [K08198]
- HMGCR (106974837): 3-hydroxy-3-methylglutaryl-Coenzyme A reductase [K00021; EC 1.1.1.34]
- SCARB1 (106978352): scavenger receptor class B member 1 isoform X2 [K13885]
- LDLR (106983922): low-density lipoprotein receptor [K12473]
- NCEH1 (106990056): neutral cholesterol ester hydrolase 1 [K14349; EC 3.1.1.-]
- 106984174: cytochrome P450 7A1 [K00489; EC 1.14.14.23]
- NR1H4 (106973755): bile acid receptor isoform X1 [K08537]
- RXRA (106988254): retinoic acid receptor RXR-alpha isoform X1 [K08524]
- NR0B2 (106977552): nuclear receptor subfamily 0 group B member 2 [K08563]
- 106968403: UDP-glucuronosyltransferase 1A3 isoform X1 [K00699; EC 2.4.1.17]
- 106977026: UDP-glucuronosyltransferase 2A2 isoform X2 [K00699; EC 2.4.1.17]
- 106977028: UDP-glucuronosyltransferase 2C1-like isoform X1 [K00699; EC 2.4.1.17]
- 106976993: LOW QUALITY PROTEIN: UDP-glucuronosyltransferase 2B31-like [K00699; EC 2.4.1.17]
- SLC27A5 (106987933): long-chain fatty acid transport protein 5 [K08748; EC 6.2.1.7]
- 106972069: acyl-coenzyme A amino acid N-acyltransferase 2 [K00659; EC 2.3.1.65, 3.1.2.27, 3.1.2.2]
- 106972070: bile acid-CoA:amino acid N-acyltransferase-like [K00659; EC 2.3.1.65, 3.1.2.27, 3.1.2.2]
- AQP9 (106973788): aquaporin-9 [K09877]
- AQP8 (106966187): LOW QUALITY PROTEIN: aquaporin-8 [K09869]
- ABCG5 (106976964): ATP-binding cassette sub-family G member 5 isoform X1 [K05683]
- ABCG8 (106976965): ATP-binding cassette sub-family G member 8 isoform X2 [K05684]
- ABCB11 (106970313): bile salt export pump isoform X1 [K05664]
- ABCC2 (106966857): ATP-binding cassette sub-family C member 2 isoform X1 [K05666]
- ABCG2 (106976214): broad substrate specificity ATP-binding cassette transporter ABCG2 isoform X1 [K05681]
- CA2 (106982309): carbonic anhydrase 2 [K18245; EC 4.2.1.1]
- SLC4A2 (106969575): solute carrier family 4 (anion exchanger), member 2 [K13855]
- ABCB1 (106987581): ATP-dependent translocase ABCB1 isoform X2 [K05658; EC 7.6.2.2]
- 106987580: phosphatidylcholine translocator ABCB4 isoform X1 [K05659; EC 7.6.2.2]
- SLC9A1 (106977548): solute carrier family 9 (sodium/hydrogen exchanger), member 1 [K05742]
- SLC4A5 (106988573): electrogenic sodium bicarbonate cotransporter 4 isoform X1 [K13857]
- ABCC3 (106986748): LOW QUALITY PROTEIN: ATP-binding cassette sub-family C member 3 [K05667]
- ABCC4 (106984224): ATP-binding cassette sub-family C member 4 isoform X1 [K05673]
- SLC51A (106987470): organic solute transporter subunit alpha isoform X2 [K14360]
- SLC51B (106989650): organic solute transporter subunit beta [K14361]
- KCNN2 (106970052): small conductance calcium-activated potassium channel protein 2 isoform X1 [K04943]
- 106978517: sodium/potassium-transporting ATPase subunit alpha-4 isoform X1 [K01539; EC 7.2.2.13]
- ATP1A2 (106985576): sodium/potassium-transporting ATPase subunit alpha-2 [K01539; EC 7.2.2.13]
- ATP1A1 (106969643): sodium/potassium-transporting ATPase subunit alpha-1 [K01539; EC 7.2.2.13]
- ATP1A3 (106987698): sodium/potassium-transporting ATPase subunit alpha-3 isoform X1 [K01539; EC 7.2.2.13]
- ATP1B1 (106966210): sodium/potassium-transporting ATPase subunit beta [K01540]
- ATP1B3 (106981973): sodium/potassium-transporting ATPase subunit beta [K01540]
- ATP1B4 (106986116): sodium/potassium-transporting ATPase subunit beta [K01540]
- ATP1B2 (106972503): sodium/potassium-transporting ATPase subunit beta [K01540]
- FXYD2 (106966269): sodium/potassium-transporting ATPase subunit gamma isoform X2 [K01538]
- SCT (113596788): secretin [K05263]
- SCTR (106966426): secretin receptor isoform X1 [K04588]
- 106969942: guanine nucleotide-binding protein G(s) subunit alpha isoform X1 [K04632]
- 106969924: neuroendocrine secretory protein 55 [K04632]
- ADCY1 (106968223): adenylate cyclase type 1 [K08041; EC 4.6.1.1]
- ADCY2 (106971248): adenylate cyclase type 2 isoform X1 [K08042; EC 4.6.1.1]
- ADCY3 (106989109): adenylate cyclase type 3 isoform X1 [K08043; EC 4.6.1.1]
- ADCY4 (106987869): adenylate cyclase type 4 isoform X5 [K08044; EC 4.6.1.1]
- ADCY5 (106984082): adenylate cyclase type 5 isoform X1 [K08045; EC 4.6.1.1]
- ADCY6 (106969297): adenylate cyclase type 6 isoform X1 [K08046; EC 4.6.1.1]
- ADCY7 (106985835): adenylate cyclase type 7 isoform X4 [K08047; EC 4.6.1.1]
- ADCY8 (106976879): adenylate cyclase type 8 isoform X1 [K08048; EC 4.6.1.1]
- ADCY9 (106978803): adenylate cyclase type 9 [K08049; EC 4.6.1.1]
- PRKACB (106973352): cAMP-dependent protein kinase catalytic subunit beta isoform X1 [K04345; EC 2.7.11.11]
- PRKACA (106985791): cAMP-dependent protein kinase catalytic subunit alpha isoform X1 [K04345; EC 2.7.11.11]
- CFTR (106970664): cystic fibrosis transmembrane conductance regulator isoform X1 [K05031; EC 5.6.1.6]
- SLC4A4 (106983688): electrogenic sodium bicarbonate cotransporter 1 isoform X1 [K13575]
- AQP4 (106984180): aquaporin-4 isoform X1 [K09866]
- AQP1 (106968667): aquaporin-1 [K09864]
- SLC10A2 (106983040): ileal sodium/bile acid cotransporter [K14342]
- SLC5A1 (106983322): sodium/glucose cotransporter 1 [K14158]
- 106979700: sodium/glucose cotransporter 1-like isoform X1 [K14158]
- SLC9A3 (106988571): sodium/hydrogen exchanger 3 isoform X2 [K12040]
- SLC2A1 (106970163): solute carrier family 2, facilitated glucose transporter member 1 [K07299]

Compounds on the reference map, across all species
H2O; CO2; Acetyl-CoA; 2-Oxoglutarate; D-Glucose; Glutathione; H+; Choline; Cholesterol; Potassium cation; HCO3-; Spermidine; L-Carnitine; Urate; Bilirubin; Folate; 3',5'-Cyclic AMP; Prostaglandin E2; Prostaglandin F2alpha; Cholic acid; Cl-; Cortisol; Spermine; Serotonin; Salicylate; Phospholipid; 3',5'-Cyclic GMP; Sodium cation; Carbonic acid; Aspirin; Ouabain; Etoposide; Thyroxine; Pravastatin; Glycocholate; Methotrexate; Acetylcholine; Leukotriene B4; Leukotriene C4; 6-Mercaptopurine; Triiodothyronine; Chenodeoxycholate; Cholesterol ester; Estrone 3-sulfate; 1-Methylnicotinamide; beta-D-Glucuronoside; Taurolithocholate sulfate; Dopamine; Lithocholic acid; Deoxycholic acid; Dehydroepiandrosterone sulfate; Taurocholate; Microcystin LR; Taurochenodeoxycholate; Glycochenodeoxycholate; Estradiol-17beta 3-glucuronide; Penicillin G; Thromboxane B2; Quinine; Tetracycline; Rifampicin; Acetaminophen; Aciclovir; Cefazolin; Ceftizoxime; Digoxin; Fexofenadine; Fluvastatin; Indinavir; Lamivudine; Metformin; Valacyclovir; Valproic acid; Vinblastine; Zalcitabine; Zidovudine; Ritonavir; Paclitaxel; Tetraethylammonium; 5-FU; Levofloxacin; Cerivastatin; Estradiol-17beta 3-sulfate; Phalloidin; Ochratoxin A; Topotecan; Docetaxel anhydrous; Glucuronosyletoposide; Adefovir; 1-Methyl-4-phenylpyridinium; Sulfobromophthalein; BQ 123; Cephaloridine; Saquinavir mesylate; Cholecystokinin-8; Morphine-6-glucuronide; Morphine-3-glucuronide

Related pathways
- Primary bile acid biosynthesis; Endocytosis; Tight junction; Fat digestion and absorption
